Organism: Dioscorea dumetorum
Source: MapMan bin assignment (PLAZA 5.0)

Subgroup 1 (1):
DDU469G0302

Subgroup 2 (1):
DDU693G0206

Subgroup 3 (3):
DDU550G0798, DDU139G0016, DDU141G0006

Subgroup 4 (1):
DDU739G0018

Subgroup 5 (6):
DDU107G0011 DDU154G0003 DDU550G0946 DDU274G0289 DDU049G0410 DDU376G0029

Subgroup 6 (5):
DDU049G0342 DDU456G0009 DDU469G0414 DDU595G0002 DDU613G0286

Subgroup 7 (2):
DDU613G0727, DDU353G0025

Subgroup 8 (3):
DDU274G0187, DDU693G0045, DDU456G0006

Subgroup 9 (7):
DDU541G0005, DDU544G0094, DDU556G0317, DDU586G0017, DDU775G0073, DDU792G0031, DDU833G0005

Subgroup 10 (1):
DDU500G0231

Subgroup 11 (1):
DDU506G0190

Subgroup 12 (2):
DDU272G0582, DDU323G0014

MapMan bin: Protein homeostasis > ubiquitin-proteasome system > ubiquitin-fold protein deconjugation > ubiquitin deconjugation > UBP deubiquitinase activities
Identifier: 19.2.3.1.1
Parent bin: Protein homeostasis > ubiquitin-proteasome system > ubiquitin-fold protein deconjugation > ubiquitin deconjugation
Child terms with annotated genes: Protein homeostasis > ubiquitin-proteasome system > ubiquitin-fold protein deconjugation > ubiquitin deconjugation > UBP deubiquitinase activities > deubiquitinase (UBP1-2) (1); Protein homeostasis > ubiquitin-proteasome system > ubiquitin-fold protein deconjugation > ubiquitin deconjugation > UBP deubiquitinase activities > deubiquitinase (UBP25) (1); Protein homeostasis > ubiquitin-proteasome system > ubiquitin-fold protein deconjugation > ubiquitin deconjugation > UBP deubiquitinase activities > deubiquitinase (UBP26) (3); Protein homeostasis > ubiquitin-proteasome system > ubiquitin-fold protein deconjugation > ubiquitin deconjugation > UBP deubiquitinase activities > deubiquitinase (UBP27) (1); Protein homeostasis > ubiquitin-proteasome system > ubiquitin-fold protein deconjugation > ubiquitin deconjugation > UBP deubiquitinase activities > deubiquitinase (UBP3-4) (6); Protein homeostasis > ubiquitin-proteasome system > ubiquitin-fold protein deconjugation > ubiquitin deconjugation > UBP deubiquitinase activities > deubiquitinase (UBP5/8-11) (5); Protein homeostasis > ubiquitin-proteasome system > ubiquitin-fold protein deconjugation > ubiquitin deconjugation > UBP deubiquitinase activities > deubiquitinase (UBP6-7) (2); Protein homeostasis > ubiquitin-proteasome system > ubiquitin-fold protein deconjugation > ubiquitin deconjugation > UBP deubiquitinase activities > deubiquitinase (UBP12-13) (3); Protein homeostasis > ubiquitin-proteasome system > ubiquitin-fold protein deconjugation > ubiquitin deconjugation > UBP deubiquitinase activities > deubiquitinase (UBP15-21) (7); Protein homeostasis > ubiquitin-proteasome system > ubiquitin-fold protein deconjugation > ubiquitin deconjugation > UBP deubiquitinase activities > deubiquitinase (UBP22) (1); Protein homeostasis > ubiquitin-proteasome system > ubiquitin-fold protein deconjugation > ubiquitin deconjugation > UBP deubiquitinase activities > deubiquitinase (UBP23) (1); Protein homeostasis > ubiquitin-proteasome system > ubiquitin-fold protein deconjugation > ubiquitin deconjugation > UBP deubiquitinase activities > deubiquitinase (UBP24) (2)
